AGORA2 Extibacter muris DSM 28560: Phenylalanine metabolism
Organism: Extibacter muris DSM 28560
10 reactions and 12 genes.

1. 3-deoxy-D-arabino-heptulosonate 7-phosphate synthetase (DDPA), EC 4.1.2.15
   D-Erythrose 4-phosphate + H2O + Phosphoenolpyruvate → 2-Dehydro-3-deoxy-D-arabino-heptonate 7-phosphate + phosphate  (cytosol)
   Genes: Extibacter_muris_DSM_28560__.RAST.CDS.73 and unknown gene and Extibacter_muris_DSM_28560__.RAST.CDS.2812

2. 3-dehydroquinate synthase (DHQS), EC 4.2.3.4
   2-Dehydro-3-deoxy-D-arabino-heptonate 7-phosphate → 3-Dehydroquinate + phosphate  (cytosol)
   Genes: Extibacter_muris_DSM_28560__.RAST.CDS.74

3. 3-dehydroquinate dehydratase, irreversible (DHQTi), EC 4.2.1.10
   3-Dehydroquinate → 3-Dehydroshikimate + H2O  (cytosol)
   Genes: Extibacter_muris_DSM_28560__.RAST.CDS.1453

4. shikimate dehydrogenase (SHK3Dr), EC 1.1.1.25
   3-Dehydroshikimate + H+ + NADPH ⇌ NADP+ + Shikimate  (cytosol)
   Genes: Extibacter_muris_DSM_28560__.RAST.CDS.1813

5. shikimate kinase (SHKK), EC 2.7.1.71
   ATP + Shikimate → ADP + H+ + Shikimate 5-phosphate  (cytosol)
   Genes: Extibacter_muris_DSM_28560__.RAST.CDS.44 or Extibacter_muris_DSM_28560__.RAST.CDS.1145

6. 3-phosphoshikimate 1-carboxyvinyltransferase (PSCVT), EC 2.5.1.19
   Phosphoenolpyruvate + Shikimate 5-phosphate ⇌ 5-O-(1-Carboxyvinyl)-3-phosphoshikimate + phosphate  (cytosol)
   Genes: Extibacter_muris_DSM_28560__.RAST.CDS.905

7. chorismate synthase (CHORS), EC 4.2.3.5
   5-O-(1-Carboxyvinyl)-3-phosphoshikimate → chorismate + phosphate  (cytosol)
   Genes: Extibacter_muris_DSM_28560__.RAST.CDS.1783

8. L-arogenate:2-oxoglutarate aminotransferase (LARGNAT), EC 2.6.1.57
   L-Arogenate + Oxaloacetate ⇌ L-aspartate + Prephenate  (cytosol)
   Genes: Extibacter_muris_DSM_28560__.RAST.CDS.3776

9. prephenate dehydratase (PPNDH), EC 4.2.1.51
   H+ + Prephenate → CO2 + H2O + keto-phenylpyruvate  (cytosol)
   Genes: Extibacter_muris_DSM_28560__.RAST.CDS.1829

10. Phenylalanine Transaminase (PHETA1), EC 2.6.1.1, 2.6.1.42, 2.6.1.5, 2.6.1.57, 2.6.1.58, 2.6.1.9
   2-Oxoglutarate + L-phenylalanine ⇌ L-glutamate + keto-phenylpyruvate  (cytosol)
   Genes: Extibacter_muris_DSM_28560__.RAST.CDS.3776 or (Extibacter_muris_DSM_28560__.RAST.CDS.3777 and unknown gene)

Genes: Extibacter_muris_DSM_28560__.RAST.CDS.1783, Extibacter_muris_DSM_28560__.RAST.CDS.73, Extibacter_muris_DSM_28560__.RAST.CDS.2812, Extibacter_muris_DSM_28560__.RAST.CDS.74, Extibacter_muris_DSM_28560__.RAST.CDS.1453, Extibacter_muris_DSM_28560__.RAST.CDS.3776, Extibacter_muris_DSM_28560__.RAST.CDS.3777, Extibacter_muris_DSM_28560__.RAST.CDS.1829, Extibacter_muris_DSM_28560__.RAST.CDS.905, Extibacter_muris_DSM_28560__.RAST.CDS.1813, Extibacter_muris_DSM_28560__.RAST.CDS.44, Extibacter_muris_DSM_28560__.RAST.CDS.1145